Adenosylcobalamin biosynthesis in Paenibacillus selenitireducens

Class: Cofactor biosynthesis. Proteins placed by automatic annotation (unreviewed entries).

Sub-pathway: cob(II)yrinate a,c-diamide from sirohydrochlorin (anaerobic route)
Step 6 of 10: cobalt-precorrin-5B (C(1))-methyltransferase (EC 2.1.1.195). Genes: cbiD (BVG16_14825, A0A1T2XCX8)
  Co-precorrin-5B + S-adenosyl-L-methionine = Co-precorrin-6A + S-adenosyl-L-homocysteine [RHEA:26285]
Step 10 of 10: cobyrinate a,c-diamide synthase (glutamine-hydrolyzing) (EC 6.3.5.11). Genes: cbiA (BVG16_14850, A0A1T2XD00)
  cob(II)yrinate + 2 L-glutamine + 2 ATP + 2 H2O = cob(II)yrinate a,c diamide + 2 L-glutamate + 2 ADP + 2 phosphate + 2 H(+) [RHEA:26289]

Sub-pathway: adenosylcobalamin from cob(II)yrinate a,c-diamide
Step 2 of 7: corrinoid adenosyltransferase (EC 2.5.1.17). Genes: BVG16_16560 (A0A1T2XAB8)
  2 cob(II)yrinate a,c diamide + reduced [electron-transfer flavoprotein] + 2 ATP = 2 adenosylcob(III)yrinate a,c-diamide + 2 triphosphate + oxidized [electron-transfer flavoprotein] + 3 H(+) [RHEA:11528]
  2 cob(II)alamin + reduced [electron-transfer flavoprotein] + 2 ATP = 2 adenosylcob(III)alamin + 2 triphosphate + oxidized [electron-transfer flavoprotein] + 3 H(+) [RHEA:28671]
Step 5 of 7: adenosylcobinamide-phosphate guanylyltransferase (EC 2.7.7.62); adenosylcobinamide kinase (EC 2.7.1.156). Genes: BVG16_17250 (A0A1T2XB32)
  adenosylcob(III)inamide phosphate + GTP + H(+) = adenosylcob(III)inamide-GDP + diphosphate [RHEA:22712]
  adenosylcob(III)inamide + ATP = adenosylcob(III)inamide phosphate + ADP + H(+) [RHEA:15769]
  adenosylcob(III)inamide + GTP = adenosylcob(III)inamide phosphate + GDP + H(+) [RHEA:15765]
Step 7 of 7: adenosylcobinamide-GDP ribazoletransferase (EC 2.7.8.26). Genes: cobS (BVG16_17245, A0A1T2XAN4)
  alpha-ribazole + adenosylcob(III)inamide-GDP = adenosylcob(III)alamin + GMP + H(+) [RHEA:16049]
  alpha-ribazole 5'-phosphate + adenosylcob(III)inamide-GDP = adenosylcob(III)alamin 5'-phosphate + GMP + H(+) [RHEA:23560]

Not placed at a step:
Member: threonine-phosphate decarboxylase (EC 4.1.1.81). Genes: BVG16_17305 (A0A1T2XB21)
  O-phospho-L-threonine + H(+) = (R)-1-aminopropan-2-yl phosphate + CO2 [RHEA:11492]
Other members. Genes: cbiM (BVG16_26205, A0A1T2X273), cbiN (BVG16_26200, A0A1T2X2J0), BVG16_16565 (A0A1T2XA62), cobQ (BVG16_17240, A0A1T2XAG9), cobD (BVG16_17295, A0A1T2XAP7), BVG16_14820 (A0A1T2XCU4), BVG16_14830 (A0A1T2XCV2), BVG16_14815 (A0A1T2XD06), BVG16_14835 (A0A1T2XD61), BVG16_14805 (A0A1T2XDE9), BVG16_14840 (A0A1T2XDM9)
